Pathway: Pyruvate metabolism - Vreelandella titanicae
KEGG pathway htt00620
Organism: Vreelandella titanicae (Prokaryotes > Bacteria > other Gammaproteobacteria > Vreelandella)
The steps and any description are KEGG's general ones. This genome's genes are matched to them by orthology.
Only part of this genome's gene assignments is listed here.
Class: Metabolism > Carbohydrate metabolism

## Pyruvate oxidation, pyruvate => acetyl-CoA (module M00307, complete in this genome)
1) Pyruvate + Thiamin diphosphate => 2-(alpha-Hydroxyethyl)thiamine diphosphate. Pyruvate + Thiamin diphosphate <=> 2-(alpha-Hydroxyethyl)thiamine diphosphate + CO2 (R00014, EC 1.2.4.1). Catalysed by pyruvate dehydrogenase E1 component: aceE (HZS52_10325).
2) 2-(alpha-Hydroxyethyl)thiamine diphosphate + Enzyme N6-(lipoyl)lysine <=> [Dihydrolipoyllysine-residue acetyltransferase] S-acetyldihydrolipoyllysine + Thiamin diphosphate (R03270, EC 1.2.4.1). Catalysed by pyruvate dehydrogenase E1 component: aceE.
3) [Dihydrolipoyllysine-residue acetyltransferase] S-acetyldihydrolipoyllysine <=> Acetyl-CoA + Enzyme N6-(dihydrolipoyl)lysine. Acetyl-CoA + Enzyme N6-(dihydrolipoyl)lysine <=> CoA + [Dihydrolipoyllysine-residue acetyltransferase] S-acetyldihydrolipoyllysine (R02569, EC 2.3.1.12). Catalysed by pyruvate dehydrogenase E2 component (dihydrolipoyllysine-residue acetyltransferase): aceF (HZS52_10330).
Alternative to steps 1-3: Pyruvate => Acetyl-CoA. Pyruvate + CoA + NAD+ <=> Acetyl-CoA + CO2 + NADH + H+ (R00209, EC 1.2.1.104). Catalysed by pyruvate dehydrogenase E1 component: aceE; dihydrolipoyl dehydrogenase: lpdA (HZS52_21960); pyruvate dehydrogenase E2 component (dihydrolipoyllysine-residue acetyltransferase): aceF.
4) Enzyme N6-(dihydrolipoyl)lysine <=> Enzyme N6-(lipoyl)lysine. Enzyme N6-(dihydrolipoyl)lysine + NAD+ <=> Enzyme N6-(lipoyl)lysine + NADH + H+ (R07618, EC 1.8.1.4). Catalysed by dihydrolipoyl dehydrogenase: lpdA.

## Phosphate acetyltransferase-acetate kinase pathway, acetyl-CoA => acetate (module M00579, complete in this genome)
1) Acetyl-CoA <=> Acetyl phosphate. Acetyl-CoA + Orthophosphate <=> CoA + Acetyl phosphate (R00230, EC 2.3.1.8). Catalysed by phosphate acetyltransferase: pta (HZS52_22825).
2) Acetyl phosphate <=> Acetate. ATP + Acetate <=> ADP + Acetyl phosphate (R00315, EC 2.7.2.1). Catalysed by acetate kinase: HZS52_22820.

## CAM (Crassulacean acid metabolism), dark (module M00168, complete in this genome)
1) Phosphoenolpyruvate + CO2 => Oxaloacetate. Orthophosphate + Oxaloacetate <=> H2O + Phosphoenolpyruvate + CO2 (R00345, EC 4.1.1.31). Catalysed by phosphoenolpyruvate carboxylase: ppc (HZS52_18725).
2) Oxaloacetate <=> (S)-Malate. (S)-Malate + NAD+ <=> Oxaloacetate + NADH + H+ (R00342, EC 1.1.1.37). Catalysed by malate dehydrogenase: HZS52_20680.

## Further reactions
(S)-Malate <=> Pyruvate + CO2. (S)-Malate + NADP+ <=> Pyruvate + CO2 + NADPH + H+ (R00216, EC 1.1.1.40). Catalysed by malate dehydrogenase (oxaloacetate-decarboxylating)(NADP+): HZS52_10205.
Pyruvate <=> Phosphoenolpyruvate. ATP + Pyruvate + H2O <=> AMP + Phosphoenolpyruvate + Orthophosphate (R00199, EC 2.7.9.2). Catalysed by pyruvate, water dikinase: ppsA (HZS52_15885).
Phosphoenolpyruvate => Pyruvate. ATP + Pyruvate <=> ADP + Phosphoenolpyruvate (R00200, EC 2.7.1.40). Catalysed by pyruvate kinase: pyk (HZS52_10635), pyk (HZS52_14500).
Acetyl phosphate => Acetate. Acetyl phosphate + H2O <=> Acetate + Orthophosphate (R00317, EC 3.6.1.7). Catalysed by acylphosphatase: HZS52_17020.
Acetate <=> Acetyl adenylate. ATP + Acetate <=> Diphosphate + Acetyl adenylate (R00316, EC 6.2.1.1). Catalysed by acetyl-CoA synthetase: acs (HZS52_10365), HZS52_14070.
Acetyl adenylate <=> Acetyl-CoA. Acetyl adenylate + CoA <=> AMP + Acetyl-CoA (R00236, EC 6.2.1.1). Catalysed by acetyl-CoA synthetase: acs, HZS52_14070.
Acetyl-CoA => Acetoacetyl-CoA. 2 Acetyl-CoA <=> CoA + Acetoacetyl-CoA (R00238, EC 2.3.1.9). Catalysed by acetyl-CoA C-acetyltransferase: HZS52_02435, HZS52_14060, bktB (HZS52_14160), HZS52_17615.
Acetyl-CoA => (S)-Malate. (S)-Malate + CoA <=> Acetyl-CoA + H2O + Glyoxylate (R00472, EC 2.3.3.9). Catalysed by malate synthase: HZS52_05905.
(S)-Malate <=> Pyruvate. (S)-Malate + NAD+ <=> Pyruvate + CO2 + NADH + H+ (R00214, EC 1.1.1.38). Catalysed by malate dehydrogenase (oxaloacetate-decarboxylating): HZS52_09585.
Acetyl-CoA => Malonyl-CoA. ATP + Acetyl-CoA + HCO3- <=> ADP + Orthophosphate + Malonyl-CoA (R00742, EC 6.4.1.2). Catalysed by acetyl-CoA carboxylase, biotin carboxylase subunit: accC (HZS52_17935); acetyl-CoA carboxylase carboxyl transferase subunit alpha: accA (HZS52_01360); acetyl-CoA carboxylase carboxyl transferase subunit beta: HZS52_15635; acetyl-CoA carboxylase biotin carboxyl carrier protein: HZS52_17930.
Acetyl-CoA => alpha-Isopropylmalate. alpha-Isopropylmalate + CoA <=> Acetyl-CoA + 3-Methyl-2-oxobutanoic acid + H2O (R01213, EC 2.3.3.13). Catalysed by 2-isopropylmalate synthase: HZS52_11085, leuA (HZS52_19665).
Pyruvate <=> (R)-Lactate. (R)-Lactate + Quinone <=> Pyruvate + Hydroquinone (R11591, EC 1.1.5.12). Catalysed by D-lactate dehydrogenase (quinone): dld (HZS52_00845).
(R)-Lactate <=> Pyruvate. (R)-Lactate + NAD+ <=> Pyruvate + NADH + H+ (R00704, EC 1.1.1.28). Catalysed by D-lactate dehydrogenase (quinone): dld; D-lactate dehydrogenase: HZS52_05820.
Oxaloacetate <=> Phosphoenolpyruvate. ATP + Oxaloacetate <=> ADP + Phosphoenolpyruvate + CO2 (R00341, EC 4.1.1.49). Catalysed by phosphoenolpyruvate carboxykinase (ATP): HZS52_20805.
Phosphoenolpyruvate => Pyruvate. Nucleoside triphosphate + Pyruvate <=> NDP + Phosphoenolpyruvate (R02320, EC 2.7.1.40). Catalysed by pyruvate kinase: pyk.
Oxaloacetate => Pyruvate. Oxaloacetate + 2 Sodium cation <=> Pyruvate + CO2 + 2 Sodium cation (R12212, EC 7.2.4.2). Catalysed by oxaloacetate decarboxylase (Na+ extruding) subunit alpha: oadA (HZS52_00285); carboxybiotin decarboxylase: HZS52_00280.
(S)-Malate <=> Fumarate. (S)-Malate <=> Fumarate + H2O (R01082, EC 4.2.1.2). Catalysed by fumarate hydratase, class I: HZS52_17045; fumarate hydratase, class II: HZS52_15750.
(S)-Lactate => Pyruvate. (S)-Lactate + 2 Ferricytochrome c <=> Pyruvate + 2 Ferrocytochrome c + 2 H+ (R00196, EC 1.1.2.3). Catalysed by L-lactate dehydrogenase (cytochrome): lldD (HZS52_04015), HZS52_20795.
Ethanol <=> Acetaldehyde. Ethanol + NADP+ <=> Acetaldehyde + NADPH + H+ (R00746, EC 1.1.1.2). Catalysed by alcohol dehydrogenase (NADP+): HZS52_12210.
Acetaldehyde <=> Acetate. Acetaldehyde + NAD+ + H2O <=> Acetate + NADH + H+ (R00710, EC 1.2.1.3). Catalysed by aldehyde dehydrogenase (NAD+): HZS52_07955, HZS52_17900.
Acetaldehyde <=> Acetate. Acetaldehyde + NADP+ + H2O <=> Acetate + NADPH + H+ (R00711, EC 1.2.1.-). Catalysed by aldehyde dehydrogenase: HZS52_10785.
Ethanol <=> Acetaldehyde. Ethanol + NAD+ <=> Acetaldehyde + NADH + H+ (R00754, EC 1.1.1.1). Catalysed by alcohol dehydrogenase: HZS52_04830; S-(hydroxymethyl)glutathione dehydrogenase / alcohol dehydrogenase: HZS52_11325; alcohol dehydrogenase, propanol-preferring: adhP (HZS52_10790).
(R)-S-Lactoylglutathione => (R)-Lactate. (R)-S-Lactoylglutathione + H2O <=> Glutathione + (R)-Lactate (R01736, EC 3.1.2.6). Catalysed by hydroxyacylglutathione hydrolase: gloB (HZS52_16430).
(R)-Lactaldehyde <=> Methylglyoxal. (R)-Lactaldehyde + NAD+ <=> Methylglyoxal + NADH + H+ (R02527, EC 1.1.1.79). Catalysed by glyoxylate/hydroxypyruvate reductase: HZS52_07415, HZS52_10950, HZS52_22775.
(R)-S-Lactoylglutathione <=> Methylglyoxal. (R)-S-Lactoylglutathione <=> Glutathione + Methylglyoxal (R02530, EC 4.4.1.5). Catalysed by lactoylglutathione lyase: HZS52_01310, gloA (HZS52_03255).

## Modules complete in this genome
Phosphate acetyltransferase-acetate kinase pathway, acetyl-CoA => acetate (M00579)
CAM (Crassulacean acid metabolism), dark (M00168)
Pyruvate oxidation, pyruvate => acetyl-CoA (M00307)
